A KEGG organism pathway
Organism: Mesobacillus subterraneus (Prokaryotes > Bacteria > Bacilli > Mesobacillus)
Derived from the reference map by orthology, which does not show that the pathway is active here.

Reactions
  D-Fructose => D-Fructose 6-phosphate. ATP + D-Fructose <=> ADP + D-Fructose 6-phosphate (R00760, EC 2.7.1.4). Catalysed by fructokinase: LC048_20015, LC048_20175.
  D-Fructose 6-phosphate => D-Fructose 1,6-bisphosphate. ATP + D-Fructose 6-phosphate <=> ADP + D-Fructose 1,6-bisphosphate (R00756, EC 2.7.1.11). Catalysed by 6-phosphofructokinase 1: pfkA (LC048_03800).
  D-Fructose 1,6-bisphosphate => D-Fructose 6-phosphate. D-Fructose 1,6-bisphosphate + H2O <=> D-Fructose 6-phosphate + Orthophosphate (R00762, EC 3.1.3.11). Catalysed by fructose-1,6-bisphosphatase II: glpX (LC048_01580), glpX (LC048_23945).
  D-Fructose 1,6-bisphosphate <=> D-Glyceraldehyde 3-phosphate. D-Fructose 1,6-bisphosphate <=> Glycerone phosphate + D-Glyceraldehyde 3-phosphate (R01068, EC 4.1.2.13). Catalysed by fructose-bisphosphate aldolase, class II: LC048_23930.
  D-Glyceraldehyde 3-phosphate <=> Glycerone phosphate (R01015, EC 5.3.1.1). Catalysed by triosephosphate isomerase (TIM): tpiA (LC048_01120).
  D-Fructose 1-phosphate <=> Glycerone phosphate + D-Glyceraldehyde (R02568, EC 4.1.2.13). Catalysed by fructose-bisphosphate aldolase, class II: LC048_23930.
  D-Fructose 1-phosphate => D-Fructose 1,6-bisphosphate. ATP + D-Fructose 1-phosphate <=> ADP + D-Fructose 1,6-bisphosphate (R13203, EC 2.7.1.56). Catalysed by 1-phosphofructokinase: pfkB (LC048_07845).
  L-Fuculose 1-phosphate => (S)-Lactaldehyde + Glycerone phosphate. L-Fuculose 1-phosphate <=> Glycerone phosphate + (S)-Lactaldehyde (R02262, EC 4.1.2.17). Catalysed by L-fuculose-phosphate aldolase: LC048_21935, LC048_24630.
  D-Allose 6-phosphate <=> D-Allulose 6-phosphate (R09030, EC 5.3.1.6). Catalysed by ribose 5-phosphate isomerase B: rpiB (LC048_24025).

The pathway described above: Fructose and mannose metabolism - Mesobacillus subterraneus
KEGG pathway msut00051
Class: Metabolism > Carbohydrate metabolism
